Phenylacetate degradation in Microvirga aerophila

Class: Aromatic compound metabolism. Proteins placed by automatic annotation (unreviewed entries).

Member: phenylacetate--CoA ligase (EC 6.2.1.30). Genes: paaF (MAE02_25900, A0A512BSL2)
  2-phenylacetate + ATP + CoA = phenylacetyl-CoA + AMP + diphosphate [RHEA:20956]
